hydroxyjasmonate sulfate biosynthesis

Organism: Capsicum annuum
Source: CannuumCyc enzyme list, placed on PMN pathways by enzyme name (computationally predicted pathway/genome database)

Identifier: PWY-6235
Synonyms: OHJA sulfate biosynthesis; hydroxyjasmonic acid sulfate biosynthesis
Pathway class: Jasmonate Biosynthesis
Linked pathways: a jasmonate -> jasmonic acid biosynthesis; (-)-jasmonate -> jasmonic acid biosynthesis
Evidence in the reference record: experimental
References: PMID 12637544

Summary (from the reference record of this pathway):
Jasmonates are an important class of compounds, related to jasmonic acid, found in many, if not all, plant species. These compounds may participate in a number of biological processes including resistance to herbivores and some pathogens, senescence, reproductive development, and protection against ozone (reviewed in [PMID 19025383, 16807821, 17513307]). Many different jasmonate precursors and jasmonate derivatives, including trans-12-hydroxyjasmonate (12-OHJA) and a 12-hydroxyjasmonate sulfate (12-OHJA sulfate) have been identified throughout the plant kingdom [PMID 17995915]. No biological activity has been attributed to the sulfated 12-OHJA derivative. Unlike the active compound, methyl JA, a 12-hydroxyjasmonate sulfate does not inhibit germination or root elongation in tomato seedlings [PMID 17995915]. Moreover, this is not likely to be a hydrolyzable storage form of hydroxyjasmonate because the Arabidopsis genome is not predicted to encode sulfatases [PMID 12637544]. The biological relevance of 12-OHJA is more ambiguous. trans-12-hydroxyjasmonate behaves the same as a 12-hydroxyjasmonate sulfate in root growth and germination assays in tomato, suggesting that it is also biologically inactive in that species [PMID 17995915]. However, 12-OHJA can induce tuber formation in potatoes. 12-OHJA also prompts distinct sets of transcriptional changes when compared to other jasmonates in tomato [PMID 17995915]. Neither of these compounds has been functionally characterized in Arabidopsis thaliana. Two enzymes are required for this biological pathway. To date, no hydroxylase capable of catalyzing the formation of trans-12-hydroxyjasmonate or an 11-hydroxyjasmonate have been identified. But, in vitro analyses have led to the indentification of an enzyme, sulfotransferase, capable of acting on both these substrates [PMID 12637544]. As seen with other aspects of the JA biosynthetic pathway, there may be multiple levels of regulation controlling the synthesis of these compounds. For example, transcript levels of the ST2A enzyme are up-regulated by its substrate, trans-12-hydroxyjasmonate indicating a possible feed-forward loop to tightly regulate the level of free 12-OHJA in Arabidopsis thaliana [PMID 12637544].

Steps:
1. a jasmonate + dioxygen + NADPH + H+ => tuberonic acid + NADP+ + H2O (EC 1.14.13.dl; RXN-10450)
   no enzyme is linked to this step in the database
2. tuberonic acid + 3'-phosphoadenylyl-sulfate => adenosine 3',5'-bisphosphate + a 12-hydroxyjasmonate sulfate + H+ (EC 2.8.2; RXN-10451)
   enzyme: 12-hydroxyjasmonate sulfotransferase, encoded by CA11g02960, CA01g24070, CA02g09970, CA06g04940, CA08g09650

Genes (5): CA11g02960, CA01g24070, CA02g09970, CA06g04940, CA08g09650
